MapMan bin: RNA biosynthesis > RNA polymerase II-dependent transcription > SAGA transcription co-activator complex > CHR5 component
Species: Galdieria sulphuraria
Database: MapMan bin assignment (Mercator4 X4, Ensembl Plants 39)
Identifier: 15.3.5.11
Parent bin: RNA biosynthesis > RNA polymerase II-dependent transcription > SAGA transcription co-activator complex

Genes assigned to this bin (1):
- Gasu_59610 (chromatin remodeling complex / DNA-dep ATPase)
